Organism: Homo sapiens

Components:
- SCGB2A1 (Mammaglobin-B, UniProt O75556)
- CAPSL (Calcyphosin-like protein, UniProt Q8WWF8)

hu.MAP: huMAP3_00799.1
Evidence: machine learning method evidence used in automatic assertion (ECO:0008004)

Complex: Predicted complex CAPSL-SCGB2A1
Complex Portal accession: CPX-19426